Organism: Oreochromis niloticus. Proteins placed by automatic annotation (unreviewed entries).

Other members. Genes: lipt1 (I3KR60)

Pathway: protein lipoylation via exogenous pathway (protein modification) in Oreochromis niloticus.
